Guanine degradation in Chaetomium globosum CBS 148.51

Class: Purine metabolism. Proteins placed by automatic annotation (unreviewed entries).

Sub-pathway: xanthine from guanine
Step 1 of 1: guanine deaminase (EC 3.5.4.3). Genes: CHGG_08270 (Q2GUT4)
  guanine + H2O + H(+) = xanthine + NH4(+) [RHEA:14665]
